RNA processing > RNA 3'-end processing > mRNA polyadenylation > Cleavage Stimulatory Factor (CstF) complex > component CstF77/Rna14
Citrus clementina, MapMan bin assignment (PLAZA 5.0)

Identifier: 16.3.1.3.1
Parent bin: RNA processing > RNA 3'-end processing > mRNA polyadenylation > Cleavage Stimulatory Factor (CstF) complex

Genes assigned to this bin (1):
- LOC18037970 (cleavage stimulation factor subunit 77)
